Propanoate degradation in Photorhabdus temperata J3

Class: Organic acid metabolism. Proteins placed by automatic annotation (unreviewed entries).

Member: aconitate hydratase (EC 4.2.1.3); 2-methylcitrate dehydratase (EC 4.2.1.79). Genes: prpD (O185_11240, U7R0P5)
  citrate = D-threo-isocitrate [RHEA:10336]
  (2S,3S)-2-methylcitrate = 2-methyl-cis-aconitate + H2O [RHEA:17725]
Member: aconitate hydratase (EC 4.2.1.3); 2-methylisocitrate dehydratase (EC 4.2.1.99). Genes: O185_09850 (U7QYU3)
  citrate = D-threo-isocitrate [RHEA:10336]
  (2S,3R)-3-hydroxybutane-1,2,3-tricarboxylate = 2-methyl-cis-aconitate + H2O [RHEA:17941]
Member: methylisocitrate lyase (EC 4.1.3.30). Genes: prpB (O185_11250, U7QY64)
  (2S,3R)-3-hydroxybutane-1,2,3-tricarboxylate = pyruvate + succinate [RHEA:16809]
